Organism: Micromonospora rhizosphaerae. Proteins placed by automatic annotation (unreviewed entries).

Member: galactokinase (EC 2.7.1.6). Genes: galK (GA0070624_1578, A0A1C6RN89)
  alpha-D-galactose + ATP = alpha-D-galactose 1-phosphate + ADP + H(+) [RHEA:13553]
Member: UDP-glucose--hexose-1-phosphate uridylyltransferase (EC 2.7.7.12). Genes: GA0070624_6741 (A0A1C6TE67)
  alpha-D-galactose 1-phosphate + UDP-alpha-D-glucose = alpha-D-glucose 1-phosphate + UDP-alpha-D-galactose [RHEA:13989]
Member: UDP-glucose 4-epimerase (EC 5.1.3.2). Genes: GA0070624_1579 (A0A1C6RNM3)
  UDP-alpha-D-glucose = UDP-alpha-D-galactose [RHEA:22168]

Pathway: galactose metabolism (carbohydrate metabolism) in Micromonospora rhizosphaerae.
